# Galactose metabolism - Candidatus Pelagibacter giovannonii
KEGG pathway peg00052
Organism: Candidatus Pelagibacter giovannonii (Prokaryotes > Bacteria > Alphaproteobacteria > Pelagibacter)
The steps and any description are KEGG's general ones. This genome's genes are matched to them by orthology.
Class: Metabolism > Carbohydrate metabolism

## Reactions
UDP-alpha-D-galactose <=> UDP-glucose. UDP-glucose <=> UDP-alpha-D-galactose (R00291, EC 5.1.3.2). Catalysed by UDP-glucose 4-epimerase: galE (E5R92_01785), E5R92_03210, E5R92_03485, E5R92_03505, E5R92_03525.
D-Glucose 1-phosphate <=> UDP-glucose. UTP + D-Glucose 1-phosphate <=> Diphosphate + UDP-glucose (R00289, EC 2.7.7.9). Catalysed by UTP--glucose-1-phosphate uridylyltransferase: E5R92_00595.
D-Glucose 1-phosphate <=> alpha-D-Glucose 6-phosphate (R00959, EC 5.4.2.2). Catalysed by phosphomannomutase / phosphoglucomutase: E5R92_00210.
